Pathway: Two-component system - Aquibium oceanicum
KEGG pathway meso02020
Organism: Aquibium oceanicum (Prokaryotes > Bacteria > Alphaproteobacteria > Aquibium)
Derived from the reference map by orthology, which does not show that the pathway is active here.
Only part of this genome's gene assignments is listed here.
Class: Environmental Information Processing > Signal transduction

Interactions and regulation (reference wiring, genes placed by orthology)
Key: -> activation, -| inhibition, => induced expression, =| repressed expression, --- binding, -+- dissociation, ..> indirect effect, -/- lost interaction, ... state change.
Orthophosphate is linked to BSQ44_20240 [phoR] (relation type not given)
BSQ44_03560 [mcp]/BSQ44_13455 [mcp]/BSQ44_20780 [mcp] -> BSQ44_20910 [cheB] (phosphorylation)
BSQ44_20910 [cheB] -| BSQ44_03560 [mcp]/BSQ44_13455 [mcp]/BSQ44_20780 [mcp] (demethylation)
BSQ44_20915 [cheR] -> BSQ44_03560 [mcp]/BSQ44_13455 [mcp]/BSQ44_20780 [mcp] (methylation)
BSQ44_09120 [divJ] -> BSQ44_12385 [pleD] (phosphorylation)
BSQ44_12385 [pleD] is linked to 3',5'-Cyclic diGMP (relation type not given)
BSQ44_08285 [chpT] -| BSQ44_21870 [cpdR] (phosphorylation)
Oxygen is linked to BSQ44_23585 [fixL] (relation type not given)
BSQ44_23585 [fixL] -> fixJ (phosphorylation)

Genes
BSQ44_13460: cytochrome ubiquinol oxidase subunit I [K00425; EC 7.1.1.7]
BSQ44_20915: chemotaxis protein [K00575; EC 2.1.1.80]
BSQ44_08950: acetyl-CoA C-acetyltransferase [K00626; EC 2.3.1.9]
BSQ44_18815: acetyl-CoA C-acetyltransferase [K00626; EC 2.3.1.9]
BSQ44_20350: acetyl-CoA C-acetyltransferase [K00626; EC 2.3.1.9]
BSQ44_21890: acetyl-CoA C-acetyltransferase [K00626; EC 2.3.1.9]
BSQ44_25095: acetyl-CoA C-acetyltransferase [K00626; EC 2.3.1.9]
BSQ44_11460: type I glutamate--ammonia ligase [K01915; EC 6.3.1.2]
BSQ44_12060: hypothetical protein [K01915; EC 6.3.1.2]
BSQ44_13175: glutamine synthetase [K01915; EC 6.3.1.2]
BSQ44_19430: glutamine synthetase [K01915; EC 6.3.1.2]
BSQ44_19475: glutamine synthetase [K01915; EC 6.3.1.2]
BSQ44_20980: glutamine synthetase [K01915; EC 6.3.1.2]
BSQ44_22155: glutamine synthetase [K01915; EC 6.3.1.2]
BSQ44_23820: phosphonate ABC transporter substrate-binding protein [K02040]
BSQ44_13580: secretin [K02280]
BSQ44_03150: chromosomal replication initiation protein DnaA [K02313]
BSQ44_12385: PleD family two-component system response regulator [K02488; EC 2.7.7.65]
BSQ44_22970: pilus assembly protein PilA [K02651]
BSQ44_03560: chemotaxis protein [K03406]
BSQ44_13455: hypothetical protein [K03406]
BSQ44_20780: chemotaxis protein [K03406]
BSQ44_20910: chemotaxis response regulator protein-glutamate methylesterase [K03412; EC 3.1.1.61, 3.5.1.44]
BSQ44_20240: two-component sensor histidine kinase [K07636; EC 2.7.13.3]
BSQ44_02680: hypothetical protein [K08738]
BSQ44_08385: cytochrome C [K08738]
BSQ44_09120: hypothetical protein [K11357; EC 2.7.13.3]
BSQ44_01535: C4-dicarboxylate ABC transporter [K11688]
BSQ44_04470: TRAP dicarboxylate transporter subunit DctP [K11688]
BSQ44_08030: hypothetical protein [K11688]
BSQ44_18060: C4-dicarboxylate ABC transporter [K11688]
BSQ44_21425: C4-dicarboxylate ABC transporter [K11688]
BSQ44_22160: C4-dicarboxylate ABC transporter [K11688]
BSQ44_22410: ABC transporter substrate-binding protein [K11688]
BSQ44_24745: C4-dicarboxylate ABC transporter substrate-binding protein [K11688]
BSQ44_25200: C4-dicarboxylate ABC transporter substrate-binding protein [K11688]
BSQ44_18870: TRAP transporter small permease protein [K11689]
BSQ44_20540: hypothetical protein [K11689]
BSQ44_22170: C4-dicarboxylate ABC transporter [K11689]
BSQ44_21435: C4-dicarboxylate ABC transporter permease [K11690]
BSQ44_08285: histidine phosphotransferase [K13588]
BSQ44_21870: response regulator [K13589]
BSQ44_23585: PAS domain-containing sensor histidine kinase [K14986; EC 2.7.13.3]
fixJ (BSQ44_23590): two-component system, LuxR family, response regulator FixJ [K14987]
BSQ44_03260: two-component sensor histidine kinase [K15011; EC 2.7.13.3]
